# Amino sugar and nucleotide sugar metabolism - Podarcis raffonei (Aeolian wall lizard)
KEGG pathway praf00520
Organism: Podarcis raffonei (Aeolian wall lizard) (Eukaryotes > Animals > Reptiles > Squamata)
Genes are placed on KEGG's reference pathway by orthology. The organism may not use every step.
Class: Metabolism > Carbohydrate metabolism

## UDP-GlcNAc biosynthesis, eukaryotes, Fru-6P => UDP-GlcNAc (module M00892, complete in this genome)
1) D-Fructose 6-phosphate => D-Glucosamine 6-phosphate. L-Glutamine + D-Fructose 6-phosphate <=> L-Glutamate + D-Glucosamine 6-phosphate (R00768, EC 2.6.1.16). Catalysed by glutamine---fructose-6-phosphate transaminase (isomerizing): GFPT2 (128407925), GFPT1 (128420017).
2) D-Glucosamine 6-phosphate => N-Acetyl-D-glucosamine 6-phosphate. Acetyl-CoA + D-Glucosamine 6-phosphate <=> CoA + N-Acetyl-D-glucosamine 6-phosphate (R02058, EC 2.3.1.4). Catalysed by glucosamine-phosphate N-acetyltransferase: GNPNAT1 (128402093).
3) N-Acetyl-D-glucosamine 6-phosphate <=> N-Acetyl-alpha-D-glucosamine 1-phosphate (R08193, EC 5.4.2.3). Catalysed by phosphoacetylglucosamine mutase: PGM3 (128410292).
4) N-Acetyl-alpha-D-glucosamine 1-phosphate => UDP-N-acetyl-alpha-D-glucosamine. UTP + N-Acetyl-alpha-D-glucosamine 1-phosphate <=> Diphosphate + UDP-N-acetyl-alpha-D-glucosamine (R00416, EC 2.7.7.23). Catalysed by UDP-N-acetylglucosamine/UDP-N-acetylgalactosamine diphosphorylase: UAP1L1 (128406509), UAP1 (128415220).

## UDP-Glc biosynthesis, Glc => UDP-Glc (module M00549, complete in this genome)
1) alpha-D-Glucose => alpha-D-Glucose 6-phosphate. ATP + alpha-D-Glucose <=> ADP + alpha-D-Glucose 6-phosphate (R01786, EC 2.7.1.1, 2.7.1.2). Catalysed by hexokinase: HK3 (128408053), HK1 (128413922), 128413925, HK2 (128420069); glucokinase: GCK (128403174).
2) alpha-D-Glucose 6-phosphate <=> D-Glucose 1-phosphate. D-Glucose 1-phosphate <=> alpha-D-Glucose 6-phosphate (R00959, EC 5.4.2.2). Catalysed by phosphoglucomutase: PGM1 (128415661); phosphoglucomutase / phosphopentomutase: PGM2 (128421362).
3) D-Glucose 1-phosphate <=> UDP-glucose. UTP + D-Glucose 1-phosphate <=> Diphosphate + UDP-glucose (R00289, EC 2.7.7.9). Catalysed by UTP--glucose-1-phosphate uridylyltransferase: UGP2 (128409859).

## GDP-Man biosynthesis, Man => GDP-Man (module M01015, complete in this genome)
1) D-Mannose => D-Mannose 6-phosphate. ATP + D-Mannose <=> ADP + D-Mannose 6-phosphate (R01326, EC 2.7.1.1). Catalysed by hexokinase: HK3, HK1, 128413925, HK2.
2) D-Mannose 6-phosphate <=> D-Mannose 1-phosphate (R01818, EC 5.4.2.8). Catalysed by phosphomannomutase: PMM2 (128401675), PMM1 (128422583).
3) D-Mannose 1-phosphate <=> GDP-mannose. GTP + D-Mannose 1-phosphate <=> Diphosphate + GDP-mannose (R00885, EC 2.7.7.13). Catalysed by mannose-1-phosphate guanylyltransferase: GMPPB (128408119), GMPPA (128419767).

## UDP-Gal biosynthesis, Gal => UDP-Gal (module M00554, complete in this genome)
1) alpha-D-Galactose => alpha-D-Galactose 1-phosphate. ATP + alpha-D-Galactose <=> ADP + alpha-D-Galactose 1-phosphate (R01092, EC 2.7.1.6). Catalysed by galactokinase: GALK1 (128407500).
2) alpha-D-Galactose 1-phosphate <=> UDP-alpha-D-galactose. UDP-glucose + alpha-D-Galactose 1-phosphate <=> D-Glucose 1-phosphate + UDP-alpha-D-galactose (R00955, EC 2.7.7.12). Catalysed by UDPglucose--hexose-1-phosphate uridylyltransferase: GALT (128423492).

## GDP-L-Fuc biosynthesis, L-Fuc => GDP-L-Fuc (module M01001, complete in this genome)
1) L-Fucose => L-Fucose 1-phosphate. ATP + L-Fucose <=> ADP + L-Fucose 1-phosphate (R03161, EC 2.7.1.52). Catalysed by fucokinase: FCSK (128419083).
2) L-Fucose 1-phosphate <=> GDP-L-fucose. GTP + L-Fucose 1-phosphate <=> Diphosphate + GDP-L-fucose (R01951, EC 2.7.7.30). Catalysed by fucose-1-phosphate guanylyltransferase: FPGT (128415608).

## UDP-Xyl/L-Ara biosynthesis, UDP-Glc => UDP-Xyl => UDP-L-Ala (module M00997, partly present)
1) UDP-glucose => UDP-glucuronate. UDP-glucose + H2O + 2 NAD+ <=> UDP-glucuronate + 2 NADH + 2 H+ (R00286, EC 1.1.1.22). Catalysed by UDPglucose 6-dehydrogenase: UGDH (128420736).
2) UDP-glucuronate => UDP-D-xylose. UDP-glucuronate <=> UDP-D-xylose + CO2 (R01384, EC 4.1.1.35). Catalysed by UDP-glucuronate decarboxylase: UXS1 (128411819).
3) UDP-D-xylose <=> UDP-L-arabinose. Reaction R01473. No gene is listed for this step.

## Further reactions
- N-Acetyl-alpha-D-galactosamine 1-phosphate <=> UDP-N-acetyl-D-galactosamine. UTP + N-Acetyl-alpha-D-galactosamine 1-phosphate <=> Diphosphate + UDP-N-acetyl-D-galactosamine (R10183, EC 2.7.7.83). Catalysed by UDP-N-acetylglucosamine/UDP-N-acetylgalactosamine diphosphorylase: UAP1L1, UAP1.
- N-Acetyl-D-glucosamine => N-Acetyl-D-glucosamine 6-phosphate. ATP + N-Acetyl-D-glucosamine <=> ADP + N-Acetyl-D-glucosamine 6-phosphate (R01201, EC 2.7.1.59). Catalysed by N-acetylglucosamine kinase: NAGK (128420583).
- D-Fructose 6-phosphate <=> D-Mannose 6-phosphate. D-Mannose 6-phosphate <=> D-Fructose 6-phosphate (R00772, EC 5.3.1.8). Catalysed by mannose-6-phosphate isomerase: MPI (128420880).
- UDP-glucose <=> UDP-alpha-D-galactose (R00291, EC 5.1.3.2). Catalysed by UDP-glucose 4-epimerase: GALE (128418774).
- D-Glucosamine 6-phosphate => D-Fructose 6-phosphate. D-Glucosamine 6-phosphate + H2O <=> D-Fructose 6-phosphate + Ammonia (R00765, EC 3.5.99.6). Catalysed by glucosamine-6-phosphate deaminase: GNPDA1 (128407844), GNPDA2 (128421105), 128411656.
- Chitin => N-Acetyl-D-glucosamine. Chitin + H2O <=> N-Acetyl-D-glucosamine + Chitin (R01206, EC 3.2.1.14). Catalysed by chitinase: 128415117, 128415118, 128416067, 128416068, 128416070, 128416072, CHIA (128416073), 128416074, 128416075.
- N-Acetyl-D-glucosamine <=> N-Acetyl-D-mannosamine (R01207, EC 5.1.3.8). Catalysed by N-acylglucosamine 2-epimerase: RENBP (128405228).
- N-Acetyl-D-mannosamine => N-Acetyl-D-mannosamine 6-phosphate. ATP + N-Acetyl-D-mannosamine <=> ADP + N-Acetyl-D-mannosamine 6-phosphate (R02705, EC 2.7.1.60). Catalysed by bifunctional UDP-N-acetylglucosamine 2-epimerase / N-acetylmannosamine kinase: GNE (128405083).
- N-Acetyl-D-glucosamine 6-phosphate => D-Glucosamine 6-phosphate. N-Acetyl-D-glucosamine 6-phosphate + H2O <=> D-Glucosamine 6-phosphate + Acetate (R02059, EC 3.5.1.25). Catalysed by N-acetylglucosamine-6-phosphate deacetylase: AMDHD2 (128401544).
- D-Glucosamine => D-Glucosamine 6-phosphate. ATP + D-Glucosamine <=> ADP + D-Glucosamine 6-phosphate (R01961, EC 2.7.1.1). Catalysed by hexokinase: HK3, HK1, 128413925, HK2.
- Chitin => Chitobiose. Chitin + H2O <=> Chitobiose + Chitin (R02334, EC 3.2.1.14). Catalysed by chitinase: 128415117, 128415118, 128416067, 128416068, 128416070, 128416072, CHIA, 128416074, 128416075.
- Chitobiose => N-Acetyl-D-glucosamine. Chitobiose + H2O <=> 2 N-Acetyl-D-glucosamine (R00022, EC 3.2.1.52). Catalysed by hexosaminidase: HEXB (128423647), HEXA (128401624).
- alpha-D-Glucose 6-phosphate <=> beta-D-Fructose 6-phosphate (R02740, EC 5.3.1.9). Catalysed by glucose-6-phosphate isomerase: GPI (128419051).
- alpha-D-Glucose 6-phosphate <=> D-Fructose 6-phosphate (R13199, EC 5.3.1.9). Catalysed by glucose-6-phosphate isomerase: GPI.
- GDP-L-fucose <=> GDP-4-dehydro-6-deoxy-D-mannose. GDP-L-fucose + NADP+ <=> GDP-4-dehydro-6-deoxy-D-mannose + NADPH + H+ (R05692, EC 1.1.1.271). Catalysed by GDP-L-fucose synthase: GFUS (128417009).
- D-Fructose => D-Fructose 6-phosphate. ATP + D-Fructose <=> ADP + D-Fructose 6-phosphate (R00760, EC 2.7.1.1). Catalysed by hexokinase: HK3, HK1, 128413925, HK2.
- N-Acetyl-D-galactosamine => N-Acetyl-alpha-D-galactosamine 1-phosphate. N-Acetyl-D-galactosamine + ATP <=> N-Acetyl-alpha-D-galactosamine 1-phosphate + ADP (R08967, EC 2.7.1.157). Catalysed by N-acetylgalactosamine kinase: GALK2 (128401841).

## Other genes on the map
- NANS (128405086): sialic acid synthase isoform X1 [K05304; EC 2.5.1.56, 2.5.1.57, 2.5.1.132]
- NANP (128410933): N-acylneuraminate-9-phosphatase [K01097; EC 3.1.3.29]
- NPL (128415198): N-acetylneuraminate lyase isoform X1 [K01639; EC 4.1.3.3]
- CMAS (128422109): N-acylneuraminate cytidylyltransferase isoform X1 [K21749; EC 2.7.7.43, 2.7.7.92]
- 128417703: cytidine monophosphate-N-acetylneuraminic acid hydroxylase-like [K08080; EC 1.14.18.2]
- 128414842: NADH-cytochrome b5 reductase 2 isoform X1 [K00326; EC 1.6.2.2]
- 128410302: cytochrome b5 reductase 4 isoform X1 [K00326; EC 1.6.2.2]
- CYB5R5 (128415735): NADH-cytochrome b5 reductase-like isoform X1 [K00326; EC 1.6.2.2]
- 128421932: NADH-cytochrome b5 reductase 3-like [K00326; EC 1.6.2.2]
- GMDS (128417837): GDP-mannose 4,6 dehydratase isoform X1 [K01711; EC 4.2.1.47]

## Compounds on the reference map, across all species
UDP-glucose; D-Glucose; UDP-N-acetyl-alpha-D-glucosamine; UDP-alpha-D-galactose; D-Fructose 6-phosphate; D-Fructose; GDP-mannose; D-Glucose 1-phosphate; CMP-N-acetylneuraminate; N-Acetyl-D-glucosamine; D-Mannose; UDP-glucuronate; D-Xylose; UDP-D-xylose; D-Glucuronate; UDP-N-acetyl-D-galactosamine; D-Arabinose; L-Arabinose; alpha-D-Glucose; N-Acetylneuraminate; D-Mannose 6-phosphate; GDP-L-fucose; D-Glucosamine; D-Galacturonate; D-Glucosamine 6-phosphate; N-Acetyl-D-glucosamine 6-phosphate; GDP-glucose; alpha-D-Galactose 1-phosphate; Chitin; ADP-glucose; CDP-glucose; UDP-D-galacturonate; D-Mannose 1-phosphate; N-Acetyl-D-mannosamine; alpha-D-Glucose 6-phosphate; Pectin; Chitosan; UDP-L-arabinose; GDP-D-mannuronate; alpha-D-Galactose; Ferricytochrome b5; Ferrocytochrome b5; L-Fucose; UDP-N-acetylmuramate; N-Acetyl-D-galactosamine; UDP-N-acetyl-D-mannosamine; CDP-4-dehydro-6-deoxy-D-glucose; GDP-4-dehydro-6-deoxy-D-mannose; UDP-apiose; Chitobiose; CDP-abequose; UDP-L-rhamnose; GDP-L-galactose; 1,4-beta-D-Xylan; Arabinan; N-Acetylmuramate; GDP-6-deoxy-D-talose; L-Fucose 1-phosphate; GDP-6-deoxy-D-mannose; N-Glycoloyl-neuraminate; CDP-3,6-dideoxy-D-glucose; CDP-3,6-dideoxy-D-mannose; CMP-N-glycoloylneuraminate; UDP-alpha-D-galactofuranose; beta-L-Arabinose 1-phosphate; 1-Phospho-alpha-D-galacturonate; UDP-4-dehydro-6-deoxy-D-glucose; N-Acetyl-D-mannosamine 6-phosphate; CDP-4-dehydro-3,6-dideoxy-D-glucose; N-Acetyl-alpha-D-glucosamine 1-phosphate; UDP-N-acetyl-2-amino-2-deoxy-D-glucuronate; UDP-2-acetamido-4-dehydro-2,6-dideoxyglucose; UDP-2-acetamido-4-amino-2,4,6-trideoxy-alpha-D-glucose; UDP-N-acetyl-3-(1-carboxyvinyl)-D-glucosamine; D-Glucuronate 1-phosphate; D-Glucosaminide; alpha-D-Glucosamine 1-phosphate; UDP-N-acetyl-D-mannosaminouronate; N-Acetylneuraminate 9-phosphate; D-Galactosamine 6-phosphate; UDP-6-sulfoquinovose; UDP-N-acetyl-D-galactosaminuronic acid; GDP-L-gulose; UDP-L-Ara4N; UDP-L-Ara4FN; UDP-L-Ara4O; Undecaprenyl phosphate alpha-L-Ara4FN; Undecaprenyl phosphate alpha-L-Ara4N; alpha-D-Arabinopyranose 1-phosphate; N-Acetylmuramic acid 6-phosphate; GDP-D-arabinopyranose; CDP-4-dehydro-3,6-dideoxy-D-glucose epimer; CDP-ascarylose; UDP-4-keto-rhamnose; N-Acetyl-alpha-D-galactosamine 1-phosphate; UDP-L-arabinofuranose; UDP-2,3-diacetamido-2,3-dideoxy-alpha-D-glucuronate; UDP-2,3-diacetamido-2,3-dideoxy-alpha-D-mannuronate; 1,6-Anhydro-N-acetyl-beta-muramate; UDP-2-acetamido-2,6-dideoxy-beta-L-arabino-hexos-4-ulose; UDP-4-amino-4,6-dideoxy-N-acetyl-beta-L-altrosamine; UDP-2,4-bis(acetamido)-2,4,6-trideoxy-beta-L-altropyranose; 2,4-Bis(acetamido)-2,4,6-trideoxy-beta-L-altropyranose; Pseudaminic acid; CMP-pseudaminic acid; UDP-N,N'-diacetylbacillosamine; UDP-2-acetamido-3-amino-2,3-dideoxy-alpha-D-glucuronate; UDP-2-acetamido-2-deoxy-alpha-D-ribo-hex-3-uluronate; N,N'-Diacetyllegionaminate; CMP-N,N'-diacetyllegionaminate; 2,4-Diacetamido-2,4,6-trideoxy-D-mannopyranose; GDP-4-amino-4,6-dideoxy-alpha-D-mannose; GDP-4-acetamido-4,6-dideoxy-alpha-D-mannose; 3-Deoxy-D-glycero-D-galacto-non-2-ulopyranosonate; N-Acetylmuramic acid alpha-1-phosphate; 3-Deoxy-D-glycero-D-galacto-non-2-ulopyranosonate 9-phosphate; CMP-3-deoxy-D-glycero-D-galacto-non-2-ulopyranosonate; alpha-D-Galactosamine 1-phosphate

## Modules complete in this genome
- UDP-Glc biosynthesis, Glc => UDP-Glc (M00549)
- UDP-Gal biosynthesis, Gal => UDP-Gal (M00554)
- UDP-GlcNAc biosynthesis, eukaryotes, Fru-6P => UDP-GlcNAc (M00892)
- UDP-GlcNAc biosynthesis, GlcNAc => UDP-GlcNAc (M01003)
- GDP-Man biosynthesis, Man => GDP-Man (M01015)
- GDP-L-Fuc biosynthesis, L-Fuc => GDP-L-Fuc (M01001)
- GDP-Man biosynthesis, Fru-6P => GDP-Man (M01000)

## Related pathways
- Glycolysis / Gluconeogenesis; Pentose and glucuronate interconversions; Fructose and mannose metabolism; Galactose metabolism; Ascorbate and aldarate metabolism; Starch and sucrose metabolism; N-Glycan biosynthesis; Neomycin, kanamycin and gentamicin biosynthesis
